Peptidyl-diphthamide biosynthesis in Sphaerosporella brunnea

Class: Protein modification. Proteins placed by automatic annotation (unreviewed entries).

Member: 2-(3-amino-3-carboxypropyl)histidine synthase (EC 2.5.1.108). Genes: FN846DRAFT_951993 (A0A5J5EWG1)
  L-histidyl-[translation elongation factor 2] + S-adenosyl-L-methionine = 2-[(3S)-amino-3-carboxypropyl]-L-histidyl-[translation elongation factor 2] + S-methyl-5'-thioadenosine + H(+) [RHEA:36783]
Member: diphthine methyl ester synthase (EC 2.1.1.314). Genes: FN846DRAFT_926645 (A0A5J5FBR7)
  2-[(3S)-amino-3-carboxypropyl]-L-histidyl-[translation elongation factor 2] + 4 S-adenosyl-L-methionine = diphthine methyl ester-[translation elongation factor 2] + 4 S-adenosyl-L-homocysteine + 3 H(+) [RHEA:42652]
Member. Genes: FN846DRAFT_915069 (A0A5J5EBQ3)
  2 [3Fe-4S](0)-[protein] + 2 Fe(2+)-[Dph3] + NADH = 2 [4Fe-4S](1+)-[protein] + 2 [Dph3] + NAD(+) + H(+) [RHEA:71239]
  [3Fe-4S](1+)-[protein] + Fe(2+)-[Dph3] = [3Fe-4S](0)-[protein] + Fe(3+)-[Dph3] [RHEA:71235]
Other members. Genes: FN846DRAFT_908817 (A0A5J5ESQ4), FN846DRAFT_931387 (A0A5J5F8L3)
